A KEGG organism pathway
Organism: Azospirillum sp. TSH100 (Prokaryotes > Bacteria > Alphaproteobacteria > Azospirillum)
The steps and any description are KEGG's general ones. This genome's genes are matched to them by orthology.

[Reactions]
  L-Glutamate => L-Glutamyl 5-phosphate. ATP + L-Glutamate <=> ADP + L-Glutamyl 5-phosphate (R00239, EC 2.7.2.11). Catalysed by glutamate 5-kinase: E6C72_01620.
  L-Glutamyl 5-phosphate => L-Glutamate 5-semialdehyde. L-Glutamate 5-semialdehyde + Orthophosphate + NADP+ <=> L-Glutamyl 5-phosphate + NADPH + H+ (R03313, EC 1.2.1.41). Catalysed by glutamate-5-semialdehyde dehydrogenase: E6C72_01670.

The pathway described above: Carbapenem biosynthesis - Azospirillum sp. TSH100
KEGG pathway azs00332
Class: Metabolism > Biosynthesis of other secondary metabolites
